XMP biosynthesis via de novo pathway in Haloquadratum walsbyi DSM 16790

Class: Purine metabolism. Proteins placed by automatic annotation (unreviewed entries).

Sub-pathway: XMP from IMP
Step 1 of 1: IMP dehydrogenase (EC 1.1.1.205). Genes: guaB (HQ_2382A, Q18HN5)
  IMP + NAD(+) + H2O = XMP + NADH + H(+) [RHEA:11708]
